Organism: Medicago truncatula
Source: MapMan bin assignment (PLAZA 5.0)

Phase (12):
Medtr8g099185, Medtr7g111760, Medtr7g022440, Medtr7g017900, Medtr1g028330, Medtr5g045000, Medtr3g092110, Medtr0275s0010, Medtr1g028320, Medtr6g022860, Medtr7g037440, Medtr0590s0010

Phase (10):
Medtr1g116120, Medtr0776s0010, Medtr7g006560, Medtr4g024630, Medtr7g114900, Medtr7g029630, Medtr3g449340, Medtr8g096130, Medtr5g059410, Medtr1g108440

MapMan bin: Carbohydrate metabolism > oxidative pentose phosphate pathway
Identifier: 3.9
Parent bin: Carbohydrate metabolism
Child terms with annotated genes: Carbohydrate metabolism > oxidative pentose phosphate pathway > oxidative phase (12); Carbohydrate metabolism > oxidative pentose phosphate pathway > non-oxidative phase (10)
